Organism: Coturnix japonica. Proteins placed by automatic annotation (unreviewed entries).

Member: N-acetylglucosaminylphosphatidylinositol deacetylase (EC 3.5.1.89). Genes: PIGL (A0A8C2TVW0)
  a 6-(N-acetyl-alpha-D-glucosaminyl)-1-(1,2-diacyl-sn-glycero-3-phospho)-1D-myo-inositol + H2O = a 6-(alpha-D-glucosaminyl)-1-(1,2-diacyl-sn-glycero-3-phospho)-1D-myo-inositol + acetate [RHEA:11660]
Member: phosphatidylinositol N-acetylglucosaminyltransferase (EC 2.4.1.198). Genes: PIGA (A0A8C2U6Y4)
  a 1,2-diacyl-sn-glycero-3-phospho-(1D-myo-inositol) + UDP-N-acetyl-alpha-D-glucosamine = a 6-(N-acetyl-alpha-D-glucosaminyl)-1-(1,2-diacyl-sn-glycero-3-phospho)-1D-myo-inositol + UDP + H(+) [RHEA:14789]
Other members. Genes: ENSCJPG00005001354.1 (A0A8C2SSB2), PIGO (A0A8C2T0Z3), PIGP (A0A8C2TAY3), PIGK (A0A8C2TBK2), PIGS (A0A8C2TH78), PIGG (A0A8C2TIM8), PIGV (A0A8C2TUV0), PIGN (A0A8C2TY04), PIGH (A0A8C2U186), PIGW (A0A8C2U214), PIGU (A0A8C2UAM3), PIGC (A0A8C2UGU7), PIGF (A0A8C2YAE7), PIGM (A0A8C2YCT1)

Pathway: glycosylphosphatidylinositol-anchor biosynthesis (glycolipid biosynthesis) in Coturnix japonica.
